Fatty acid biosynthesis in Planktosalinus lacus

Class: Lipid metabolism. Proteins placed by automatic annotation (unreviewed entries).

Member: beta-ketoacyl-[acyl-carrier-protein] synthase III (EC 2.3.1.180). Genes: fabH3 (GCM10011312_01020, A0A8J2V851), fabH2 (GCM10011312_22970, A0A8J2VBK0)
  malonyl-[ACP] + acetyl-CoA + H(+) = 3-oxobutanoyl-[ACP] + CO2 + CoA [RHEA:12080]
Member: 3-oxoacyl-[acyl-carrier-protein] reductase (EC 1.1.1.100). Genes: GCM10011312_17460 (A0A8J2VAX8)
  a (3R)-hydroxyacyl-[ACP] + NADP(+) = a 3-oxoacyl-[ACP] + NADPH + H(+) [RHEA:17397]
Member: beta-ketoacyl-[acyl-carrier-protein] synthase I (EC 2.3.1.41); beta-ketoacyl-[acyl-carrier-protein] synthase II (EC 2.3.1.179). Genes: fabF (GCM10011312_01710, A0A8J2V835)
  a fatty acyl-[ACP] + malonyl-[ACP] + H(+) = a 3-oxoacyl-[ACP] + holo-[ACP] + CO2 [RHEA:22836]
  (9Z)-hexadecenoyl-[ACP] + malonyl-[ACP] + H(+) = 3-oxo-(11Z)-octadecenoyl-[ACP] + holo-[ACP] + CO2 [RHEA:55040]
Other members. Genes: accB (GCM10011312_01030, A0A8J2V704), acpP (GCM10011312_01310, A0A8J2V7I9), acpP (GCM10011312_16670, A0A8J2VA69), acpP (GCM10011312_01700, A0A8J2Y8J1)
